Organism: Brevibacillus antibioticus. Proteins placed by automatic annotation (unreviewed entries).

Member: gamma-glutamyltransferase (EC 2.3.2.2); glutathione gamma-glutamate hydrolase (EC 3.4.19.13). Genes: ggt (E8L90_25250, A0A4U2YDF0)
  an N-terminal (5-L-glutamyl)-[peptide] + an alpha-amino acid = 5-L-glutamyl amino acid + an N-terminal L-alpha-aminoacyl-[peptide] [RHEA:23904]
  glutathione + H2O = L-cysteinylglycine + L-glutamate [RHEA:28807]
  an S-substituted glutathione + H2O = an S-substituted L-cysteinylglycine + L-glutamate [RHEA:59468]
Member: gamma-glutamyltransferase (EC 2.3.2.2); glutathione gamma-glutamate hydrolase (EC 3.4.19.13). Genes: ggt (E8L90_20150, A0A4U2YDR6)
  an N-terminal (5-L-glutamyl)-[peptide] + an alpha-amino acid = 5-L-glutamyl amino acid + an N-terminal L-alpha-aminoacyl-[peptide] [RHEA:23904]
  an S-substituted glutathione + H2O = an S-substituted L-cysteinylglycine + L-glutamate [RHEA:59468]
  glutathione + H2O = L-cysteinylglycine + L-glutamate [RHEA:28807]
Member: glutathione gamma-glutamate hydrolase (EC 3.4.19.13); gamma-glutamyltransferase (EC 2.3.2.2). Genes: ggt (E8L90_05010, A0A4U2Y448)
  glutathione + H2O = L-cysteinylglycine + L-glutamate [RHEA:28807]
  an N-terminal (5-L-glutamyl)-[peptide] + an alpha-amino acid = 5-L-glutamyl amino acid + an N-terminal L-alpha-aminoacyl-[peptide] [RHEA:23904]
  an S-substituted glutathione + H2O = an S-substituted L-cysteinylglycine + L-glutamate [RHEA:59468]

Pathway: glutathione metabolism (sulfur metabolism) in Brevibacillus antibioticus.
